Reactions with no subsystem in Ectothiorhodospira magna B7 7
Subsystem of EMBL GEMs Ectothiorhodospira magna B7 7, a genome-scale metabolic model of Ectothiorhodospira magna B7 7. It holds 10 reactions and 11 genes.

1. Arsenate reductase (thioredoxin) (ASR2), EC 1.20.4.4
   Arsenate + Reduced thioredoxin => Arsenite + H2O + Oxidized thioredoxin  (cytosol)
   Genes: WP_090204617.1

2. CYSS2, EC 2.5.1.47
   O-Acetyl-L-serine + Thiosulfate => Acetate + S-Sulfo-L-cysteine  (cytosol)
   Genes: WP_090206322.1

3. NAD(P)H-flavin oxidoreductase (FLDO), EC 1.5.1.39
   Reduced FMN + NADP+ => FMN + H+ + NADPH  (cytosol)
   Genes: WP_090202702.1

4. Flavodoxin reductase (NADPH) (FLDR), EC 1.19.1.1, 1.19.1.
   H+ + NADPH + Flavodoxin (oxidized) - obsolete => NADP+ + Flavodoxin (reduced) - obsolete  (cytosol)
   Genes: (WP_090203199.1 and WP_090203964.1) or (WP_090203964.1 and WP_090205677.1) or (WP_090204051.1 and WP_090204566.1)

5. Glutaredoxin reductase (GRXR), EC 1.8.4.2
   Glutaredoxin (oxidized) + 2 Reduced glutathione => Glutaredoxin (reduced) + Oxidized glutathione  (cytosol)
   Genes: WP_090207693.1

6. Glutathione peroxidase (GTHPe_1)
   Oxidized glutathione + 2 H2O <=> 2 Reduced glutathione + Hydrogen peroxide  (extracellular space)
   Genes: WP_090206470.1

7. KDOCT, EC 2.7.7.38
   CTP + 3-Deoxy-D-manno-2-octulosonate => CMP-3-deoxy-D-manno-octulosonate + Diphosphate  (cytosol)

8. Pyruvate synthase (POR_2)
   CoA + Pyruvate + Ferredoxin (oxidized form 4:2) <=> Acetyl-CoA + CO2 + H+ + Ferredoxin (reduced form 4:2)  (cytosol)
   Genes: WP_090205690.1

9. Hydroxymethylglutaryl CoA synthase (ir) (HMGCOASi), EC 2.3.3.10
   Acetoacetyl-CoA + Acetyl-CoA + H2O => CoA + H+ + Hydroxymethylglutaryl CoA  (cytosol)

10. Biomass reaction (Growth)
   0.000215957 10-Formyltetrahydrofolate + 0.497466 L-Alanine + 0.000215957 S-Adenosyl-L-methionine + 0.286451 L-Arginine + 0.233442 L-Asparagine + 0.233442 L-Aspartate + 52.4155 ATP + 0.00504062 Calcium + 0.00504062 Chloride + 0.000557809 CoA + 9.68419e-05 Co2+ + 0.129292 CTP + 0.000686609 Cu2+ + 0.0886878 L-Cysteine + 0.0253397 DATP + 0.0261638 DCTP + 0.0261638 DGTP + 0.0253397 DTTP + 0.000215957 FAD + 0.00650293 Fe2+ + 0.00756142 Fe3+ + 0.254849 L-Glutamine + 0.254849 L-Glutamate + 0.59329 Glycine + 0.208303 GTP + 47.0666 H2O + 0.0917461 L-Histidine + 0.281354 L-Isoleucine + 0.189029 Potassium + 0.436303 L-Leucine + 0.332324 L-Lysine + 0.148832 L-Methionine + 0.00840103 Magnesium + 0.000215957 5,10-Methylenetetrahydrofolate + 0.000669178 Mn2+ + 9.68419e-05 Menaquinol 8 + 0.00177318 NAD+ + 0.000432883 NADP+ + 0.179414 L-Phenylalanine + 0.214074 L-Proline + 0.000215957 Pyridoxal 5'-phosphate + 0.000215957 Riboflavin + 0.208977 L-Serine + 0.004201 Sulfate + 0.000215957 5,6,7,8-Tetrahydrofolate + 0.000215957 Thiamine diphosphate + 0.245675 L-Threonine + 0.0550478 L-Tryptophan + 0.133541 L-Tyrosine + 0.0968419 Undecaprenyl-diphospho-N-acetylmuramoyl-(N-acetylglucosamine)-L-ala-D-glu-meso-2,6-diaminopimeloyl-D-ala-D-ala + 0.139553 UTP + 0.409798 L-Valine + 0.000330231 Zinc => 52.2462 ADP + 52.2462 H+ + 52.242 Phosphate + 0.749462 Diphosphate  (cytosol)

Genes: WP_090204617.1, WP_090206322.1, WP_090202702.1, WP_090203199.1, WP_090203964.1, WP_090205677.1, WP_090204051.1, WP_090204566.1, WP_090207693.1, WP_090206470.1, WP_090205690.1